A KEGG organism pathway
Organism: Rhodobacterales bacterium HKCCA1288 (Prokaryotes > Bacteria > Alphaproteobacteria > unclassified Rhodobacterales)
Derived from the reference map by orthology, which does not show that the pathway is active here.

Reactions
  GTP => 2,5-Diamino-6-(5-phospho-D-ribosylamino)pyrimidin-4(3H)-one. GTP + 4 H2O <=> Formate + 2,5-Diamino-6-(5-phospho-D-ribosylamino)pyrimidin-4(3H)-one + 2 Orthophosphate (R00425, EC 3.5.4.25). Catalysed by GTP cyclohydrolase II: ribA (I3V23_08100).
  2,5-Diamino-6-(5-phospho-D-ribosylamino)pyrimidin-4(3H)-one => 5-Amino-6-(5'-phosphoribosylamino)uracil. 2,5-Diamino-6-(5-phospho-D-ribosylamino)pyrimidin-4(3H)-one + H2O <=> 5-Amino-6-(5'-phosphoribosylamino)uracil + Ammonia (R03459, EC 3.5.4.26). Catalysed by diaminohydroxyphosphoribosylaminopyrimidine deaminase / 5-amino-6-(5-phosphoribosylamino)uracil reductase: ribD (I3V23_11795).
  5-Amino-6-(5'-phosphoribosylamino)uracil => 5-Amino-6-(5'-phospho-D-ribitylamino)uracil. 5-Amino-6-(5'-phospho-D-ribitylamino)uracil + NADP+ <=> 5-Amino-6-(5'-phosphoribosylamino)uracil + NADPH + H+ (R03458, EC 1.1.1.193). Catalysed by diaminohydroxyphosphoribosylaminopyrimidine deaminase / 5-amino-6-(5-phosphoribosylamino)uracil reductase: ribD.
  5-Amino-6-(1-D-ribitylamino)uracil + L-3,4-Dihydroxybutan-2-one 4-phosphate => 6,7-Dimethyl-8-(D-ribityl)lumazine. 5-Amino-6-(1-D-ribitylamino)uracil + L-3,4-Dihydroxybutan-2-one 4-phosphate <=> 6,7-Dimethyl-8-(D-ribityl)lumazine + 2 H2O + Orthophosphate (R04457, EC 2.5.1.78). Catalysed by 6,7-dimethyl-8-ribityllumazine synthase: I3V23_01095.
  6,7-Dimethyl-8-(D-ribityl)lumazine => Riboflavin. 2 6,7-Dimethyl-8-(D-ribityl)lumazine <=> Riboflavin + 5-Amino-6-(1-D-ribitylamino)uracil (R00066, EC 2.5.1.9). Catalysed by riboflavin synthase: I3V23_11815.
  Riboflavin => FMN. ATP + Riboflavin <=> ADP + FMN (R00549, EC 2.7.1.26). Catalysed by riboflavin kinase / FMN adenylyltransferase: I3V23_05990.
  FMN => FAD. ATP + FMN <=> Diphosphate + FAD (R00161, EC 2.7.7.2). Catalysed by riboflavin kinase / FMN adenylyltransferase: I3V23_05990.

The pathway described above: Riboflavin metabolism - Rhodobacterales bacterium HKCCA1288
KEGG pathway rbx00740
Class: Metabolism > Metabolism of cofactors and vitamins
